DTDP-L-rhamnose biosynthesis in Polaribacter atrinae

Class: Carbohydrate biosynthesis. Proteins placed by automatic annotation (unreviewed entries).

Member: dTDP-4-dehydrorhamnose 3,5-epimerase (EC 5.1.3.13). Genes: LPB303_00870 (A0A176THG9)
  dTDP-4-dehydro-6-deoxy-alpha-D-glucose = dTDP-4-dehydro-beta-L-rhamnose [RHEA:16969]
Member: dTDP-4-dehydrorhamnose reductase (EC 1.1.1.133). Genes: LPB303_12805 (A0A176T9K3)
  dTDP-beta-L-rhamnose + NADP(+) = dTDP-4-dehydro-beta-L-rhamnose + NADPH + H(+) [RHEA:21796]
